Histidine metabolism in unclassified Clostridiales 5 (metagenomic species pangenome msp_0976)
Subsystem of Gut microbiome atlas model msp_0976, a genome-scale metabolic model of unclassified Clostridiales 5 (metagenomic species pangenome msp_0976). It holds 9 reactions.
The model file names no subsystems; reactions are grouped by the subsystem or pathway that their identifiers have in BiGG, VMH, KEGG or MetaCyc, so a group may be only a fragment of its pathway.

1. 1-(5-Phospho-D-ribosyl)-ATP:pyrophosphate phosphoribosyl-transferase, EC 2.4.2.17
   ATP + PRPP → PPi + Phosphoribosyl-ATP  (cytosol)

2. Phosphoribosyl-ATP pyrophosphohydrolase, EC 3.6.1.31
   H2O + Phosphoribosyl-ATP → PPi + Phosphoribosyl-AMP  (cytosol)

3. 1-(5-phospho-D-ribosyl)-AMP 1,6-hydrolase, EC 3.5.4.19
   H2O + Phosphoribosyl-AMP ⇌ phosphoribosylformiminoaicar-phosphate  (cytosol)

4. N-(5'-Phospho-D-ribosylformimino)-5-amino-1-, EC 5.3.1.16
   phosphoribosylformiminoaicar-phosphate ⇌ phosphoribulosylformimino-AICAR-phosphate  (cytosol)

5. Imidazole-glycerol-3-phosphate synthase, EC 2.4.2.-, 4.1.3.-, 4.3.2.10
   L-Glutamine + phosphoribulosylformimino-AICAR-phosphate → L-Glutamate + H+ + D-erythro-imidazol-glycerol-phosphate + AICAR  (cytosol)

6. 5-Formiminotetrahydrofolate:L-glutamate N-formiminotransferase, EC 2.1.2.5
   L-Glutamate + 5-Formiminotetrahydrofolate ⇌ Tetrahydrofolate + N-Formimino-L-glutamate  (cytosol)

7. 5-Amino-2-oxopentanoate:2-oxoglutarate aminotransferase, EC 2.6.1.9
   2-Oxoglutarate + L-histidinol-phosphate ⇌ L-Glutamate + imidazole acetol-phosphate  (cytosol)

8. L-Histidinol-phosphate phosphohydrolase, EC 3.1.3.15
   H2O + L-histidinol-phosphate → Phosphate + H+ + L-Histidinol  (cytosol)

9. Imidazole acetaldehyde:NAD+ oxidoreductase, EC 1.2.1.3
   H2O + NAD + Imidazole acetaldehyde → NADH + 2 H+ + 4-Imidazoleacetate  (cytosol)